A KEGG organism pathway
Organism: Desulfuromonas soudanensis (Prokaryotes > Bacteria > Thermodesulfobacteriota > Desulfuromonas)
Projected from a reference pathway through KEGG orthologs, so not all of it need apply to this organism.

Reactions:
- L-Aspartate => 4-Phospho-L-aspartate. ATP + L-Aspartate <=> ADP + 4-Phospho-L-aspartate (R00480, EC 2.7.2.4). Catalysed by aspartate kinase: DSOUD_2789.
- Sulfate => Adenylyl sulfate. ATP + Sulfate <=> Diphosphate + Adenylyl sulfate (R00529, EC 2.7.7.4). Catalysed by bifunctional enzyme CysN/CysC: DSOUD_3212; sulfate adenylyltransferase subunit 2: cysD (DSOUD_3211).
- Pyruvate + L-Aspartate 4-semialdehyde => (2S,4S)-4-Hydroxy-2,3,4,5-tetrahydrodipicolinate. L-Aspartate 4-semialdehyde + Pyruvate <=> (2S,4S)-4-Hydroxy-2,3,4,5-tetrahydrodipicolinate + H2O (R10147, EC 4.3.3.7). Catalysed by 4-hydroxy-tetrahydrodipicolinate synthase: dapA (DSOUD_0916).
- (2S,4S)-4-Hydroxy-2,3,4,5-tetrahydrodipicolinate => 2,3,4,5-Tetrahydrodipicolinate. 2,3,4,5-Tetrahydrodipicolinate + NAD+ + H2O <=> (2S,4S)-4-Hydroxy-2,3,4,5-tetrahydrodipicolinate + NADH + H+ (R04198, EC 1.17.1.8). Catalysed by 4-hydroxy-tetrahydrodipicolinate reductase: dapB (DSOUD_0915).
- (2S,4S)-4-Hydroxy-2,3,4,5-tetrahydrodipicolinate => 2,3,4,5-Tetrahydrodipicolinate. 2,3,4,5-Tetrahydrodipicolinate + NADP+ + H2O <=> (2S,4S)-4-Hydroxy-2,3,4,5-tetrahydrodipicolinate + NADPH + H+ (R04199, EC 1.17.1.8). Catalysed by 4-hydroxy-tetrahydrodipicolinate reductase: dapB.

Other genes on the map:
- asd (DSOUD_0788): aspartate-semialdehyde dehydrogenase, gamma-proteobacterial [K00133; EC 1.2.1.11]
- DSOUD_1351: aspartate semialdehyde dehydrogenase [K00133; EC 1.2.1.11]

Name of this pathway: Monobactam biosynthesis - Desulfuromonas soudanensis
KEGG pathway des00261
Class: Metabolism > Biosynthesis of other secondary metabolites

Monobactams are beta-lactam antibiotics containing a monocyclic beta-lactam nucleus, which is structurally different from penicillin and cephalosporin core structures with another fused ring. This diagram shows biosynthesis of nocardicin A, a naturally occurring monobactam, via the pentapeptide formed by condensation of L-4-hydroxyphenylglycine (L-pHPG), L-arginine and L-serine. Other naturally occurring monobactams are also shown but the biosynthetic pathway is not yet fully characterized. Sulfazecin and other 3-aminomonobactamic acid derivatives are derived from serine or threonine, and tabtoxinine-beta-lactam is a phytotoxin. Aztreonam, a synthetic monobactam originally isolated as SQ 26,180 from Chromobacterium violaceum, is the first clinically used monobactam.
